One subsystem of Gut microbiome atlas model msp_0790, a genome-scale metabolic model of unclassified Clostridiales 4 (metagenomic species pangenome msp_0790): 17 reactions.
The model file names no subsystems; reactions are grouped by the subsystem or pathway that their identifiers have in BiGG, VMH, KEGG or MetaCyc, so a group may be only a fragment of its pathway.

reaction | equation | compartment | EC | gene rule | PMID
Acetate:CoA ligase (AMP-forming) | ATP + CoA + Acetate + H+ => PPi + AMP + Acetyl-CoA | cytosol | 6.2.1.1 | - | -
acetyl-CoA:enzyme N6-(dihydrolipoyl)lysine S-acetyltransferase | Acetyl-CoA + Dihydrolipoamide <=> CoA + S-Acetyldihydrolipoamide | cytosol | 2.3.1.12 | - | -
GTP:oxaloacetate carboxy-lyase (transphosphorylating) | Oxaloacetate + GTP + H+ => CO2 + GDP + Phosphoenolpyruvate | cytosol | 4.1.1.32 | - | -
ATP:pyruvate O2-phosphotransferase | ADP + Phosphoenolpyruvate => ATP + Pyruvate | cytosol | 2.7.1.40 | - | -
pyruvate:thiamin diphosphate acetaldehydetransferase | Pyruvate + TPP + H+ => CO2 + 2-Hydroxyethyl-ThPP | cytosol | 1.2.4.1, 2.2.1.6, 4.1.1.1 | - | -
(S)-Lactate:NAD+ oxidoreductase | NADH + Pyruvate + H+ => NAD + L-Lactate | cytosol | 1.1.1.27 | - | -
pyruvate:ferredoxin 2-oxidoreductase (CoA-acetylating) | CoA + Pyruvate + 2 Oxidizedferredoxin => CO2 + Acetyl-CoA + 2 H+ + 2 Reducedferredoxin | cytosol | 1.2.7.1 | - | -
ITP:oxaloacetate carboxy-lyase (transphosphorylating) | Oxaloacetate + H+ + ITP => CO2 + Phosphoenolpyruvate + IDP | cytosol | 4.1.1.32 | - | -
alpha-D-Glucose 1-phosphate 1,6-phosphomutase | Glucose-1-phosphate <=> D-glucose-6-phosphate | cytosol | 5.4.2.2, 5.4.2.5 | - | -
alpha-D-Glucose 6-phosphate ketol-isomerase | D-glucose-6-phosphate <=> beta-D-Glucose 6-phosphate | cytosol | 5.1.3.15, 5.3.1.9 | - | -
beta-D-Glucose 6-phosphate ketol-isomerase | beta-D-Glucose 6-phosphate <=> D-fructose-6-phosphate | cytosol | 5.3.1.9 | - | -
D-Glyceraldehyde-3-phosphate ketol-isomerase | Glyceraldehyde3-phosphate <=> Glycerone-phosphate | cytosol | 5.3.1.1 | - | -
D-Glyceraldehyde-3-phosphate:NAD+ oxidoreductase(phosphorylating) | NAD + Phosphate + Glyceraldehyde3-phosphate <=> NADH + 1,3-Bisphospho-D-glycerate | cytosol | 1.2.1.12, 1.2.1.13, 1.2.1.59 | - | -
ATP:3-phospho-D-glycerate 1-phosphotransferase | ADP + 1,3-Bisphospho-D-glycerate => ATP + H+ + 3-Phosphoglycerate | cytosol | 2.7.2.3 | - | -
2-Phospho-D-glycerate 2,3-phosphomutase | 2-Phospho-D-glycerate <=> 3-Phosphoglycerate | cytosol | 5.4.2.1, 5.4.2.4 | - | -
alpha-D-Glucose 1-epimerase | D-Glucose <=> beta-D-Glucose | cytosol | 5.1.3.3 | - | -
ATP:D-glucose 6-phosphotransferase | ATP + beta-D-Glucose => ADP + beta-D-Glucose 6-phosphate | cytosol | 2.7.1.1, 2.7.1.2 | - | -

Subsystem: Glycolysis / Gluconeogenesis